One subsystem of EMBL GEMs Deefgea rivuli DSM 18356, a genome-scale metabolic model of Deefgea rivuli DSM 18356: 19 reactions and 25 genes.
The model file names no subsystems; reactions are grouped by the subsystem or pathway that their identifiers have in BiGG, VMH, KEGG or MetaCyc, so a group may be only a fragment of its pathway.

- D-Erythrose 4-phosphate + H2O + Phosphoenolpyruvate => 2-Dehydro-3-deoxy-D-arabino-heptonate 7-phosphate + Phosphate in the cytosol. 3-deoxy-D-arabino-heptulosonate 7-phosphate synthetase (EC 2.5.1.54), encoded by WP_027467408.1 or WP_027468466.1 or WP_027468557.1.
- 2-Dehydro-3-deoxy-D-arabino-heptonate 7-phosphate => 3-Dehydroquinate + Phosphate in the cytosol. 3-dehydroquinate synthase (EC 4.2.3.4), encoded by WP_027468339.1.
- 3-Dehydroquinate => 3-Dehydroshikimate + H2O in the cytosol. 3-dehydroquinate dehydratase, irreversible (EC 4.2.1.10), encoded by WP_027469549.1.
- 3-Dehydroshikimate + H+ + Nicotinamide adenine dinucleotide phosphate - reduced <=> Nicotinamide adenine dinucleotide phosphate + Shikimate in the cytosol. Shikimate dehydrogenase (EC 1.1.1.282), encoded by WP_027468952.1.
- ATP + Shikimate => ADP + H+ + Shikimate 5-phosphate in the cytosol. Shikimate kinase (EC 2.7.1.71), encoded by WP_027468338.1.
- Phosphoenolpyruvate + Shikimate 5-phosphate <=> 5-O-(1-Carboxyvinyl)-3-phosphoshikimate + Phosphate in the cytosol. 3-phosphoshikimate 1-carboxyvinyltransferase (EC 2.5.1.19), encoded by WP_027467409.1 or WP_027469041.1.
- 5-O-(1-Carboxyvinyl)-3-phosphoshikimate => Chorismate + Phosphate in the cytosol. Chorismate synthase (EC 4.2.3.5), encoded by WP_027469213.1.
- Chorismate + L-Glutamine => Anthranilate + L-Glutamate + H+ + Pyruvate in the cytosol. Anthranilate synthase (EC 4.1.3.27), encoded by WP_027467361.1 and WP_035851571.1.
- Anthranilate + 5-Phospho-alpha-D-ribose 1-diphosphate => Diphosphate + N-(5-Phospho-D-ribosyl)anthranilate in the cytosol. Anthranilate phosphoribosyltransferase (EC 2.4.2.18), encoded by WP_027467360.1.
- N-(5-Phospho-D-ribosyl)anthranilate => 1-(2-Carboxyphenylamino)-1-deoxy-D-ribulose 5-phosphate in the cytosol. Phosphoribosylanthranilate isomerase (irreversible) (EC 5.3.1.24), encoded by WP_035851667.1.
- 1-(2-Carboxyphenylamino)-1-deoxy-D-ribulose 5-phosphate + H+ => C'-(3-Indolyl)-glycerol 3-phosphate + CO2 + H2O in the cytosol. Indole-3-glycerol-phosphate synthase (EC 4.1.1.48), encoded by WP_027467358.1.
- C'-(3-Indolyl)-glycerol 3-phosphate + L-Serine => Glyceraldehyde 3-phosphate + H2O + L-Tryptophan in the cytosol. Tryptophan synthase (indoleglycerol phosphate) (EC 4.2.1.20), encoded by WP_027467571.1 and WP_027467572.1.
- C'-(3-Indolyl)-glycerol 3-phosphate => Glyceraldehyde 3-phosphate + Indole in the cytosol. Tryptophan synthase (indoleglycerol phosphate) (EC 4.2.1.20), encoded by WP_027467571.1.
- Indole + L-Serine => H2O + L-Tryptophan in the cytosol. Tryptophan synthase (indole) (EC 4.2.1.20), encoded by WP_027467572.1.
- 2-Oxoglutarate + L-Phenylalanine <=> L-Glutamate + Phenylpyruvate in the cytosol. Phenylalanine transaminase (EC 2.6.1.9), encoded by WP_027467523.1 or WP_027467947.1 or WP_027468487.1 or WP_027468852.1 or WP_027469038.1 or WP_027469348.1.
- 2-Oxoglutarate + L-Tyrosine <=> 3-(4-Hydroxyphenyl)pyruvate + L-Glutamate in the cytosol. Tyrosine transaminase (EC 2.6.1.1, 2.6.1.5, 2.6.1.57), encoded by WP_027467947.1 or WP_027468487.1 or WP_027468852.1 or WP_027469348.1.
- Chorismate => Prephenate in the cytosol. Chorismate mutase (EC 5.4.99.5), encoded by WP_027467408.1 or WP_027469350.1 or WP_027470071.1.
- Nicotinamide adenine dinucleotide + Prephenate => 3-(4-Hydroxyphenyl)pyruvate + CO2 + Nicotinamide adenine dinucleotide - reduced in the cytosol. Prephenate dehydrogenase (EC 1.3.1.12), encoded by WP_027467409.1.
- H+ + Prephenate => CO2 + H2O + Phenylpyruvate in the cytosol. Prephenate dehydratase (EC 4.2.1.91), encoded by WP_027469350.1 or WP_027470071.1.

Subsystem: Tyrosine, Tryptophan, and Phenylalanine Metabolism